Clusters of the STRING functional association network
Organism: Sulfurihydrogenibium azorense

One carbon pool by folate: ACN99040.1 (Thymidylate synthase ThyX (TS) (TSase)); fmt (methionyl-tRNA formyltransferase); folD (Bifunctional protein fold protein); purT (Phosphoribosylglycinamide formyltransferase 2); glyA (Serine hydroxymethyltransferase)
Large ribosomal subunit, and rRNA-binding: rplM (Ribosomal protein L13); rplO (Ribosomal protein L15); rpmD (Ribosomal protein L30); rplR (Ribosomal protein L18); rplF (Ribosomal protein L6); rplE (Ribosomal protein L5); rplX (Ribosomal protein L24); rplN (Ribosomal protein L14); rpmC (Ribosomal protein L29); rplP (Ribosomal protein L16); rplV (Ribosomal protein L22); rpsS (Ribosomal protein S19); rplB (Ribosomal protein L2); rplW (Ribosomal protein L23); rplC (50S ribosomal protein L3); fusA (Translation elongation factor G); rplJ (Ribosomal protein L10)
GMP biosynthetic process, and Nucleoside phosphate catabolic process: surE (5'/3'-nucleotidase SurE); purA (Adenylosuccinate synthetase); guaB (Inosine-5'-monophosphate dehydrogenase); hpt (Hypoxanthine phosphoribosyltransferase); rdgB (Non-canonical purine NTP pyrophosphatase, RdgB/HAM1 family); guaA (GMP synthase)
Deoxyribonucleotide biosynthetic process, and CTP metabolic process: ACN98662.1 (Ribonucleoside-diphosphate reductase, adenosylcobalamin-dependent); tmk (Thymidylate kinase); gmk (Guanylate kinase); ACN98779.1 (Exopolyphosphatase); ACN99259.1 (GTP pyrophosphokinase); ndk (Nucleoside diphosphate kinase); pyrG (CTP synthase); dcd (Deoxycytidine triphosphate deaminase); ACN98635.1 (Ribonucleoside-diphosphate reductase subunit alpha (Ribonucleotide red); ACN99814.1 (Ribonucleoside-diphosphate reductase, beta subunit)
Ribonucleoside-diphosphate reductase complex, and Nucleoside monophosphate phosphorylation: ACN98662.1 (Ribonucleoside-diphosphate reductase, adenosylcobalamin-dependent); tmk (Thymidylate kinase); gmk (Guanylate kinase); ACN98635.1 (Ribonucleoside-diphosphate reductase subunit alpha (Ribonucleotide red); ACN99814.1 (Ribonucleoside-diphosphate reductase, beta subunit)
Mixed, incl. Large ribosomal subunit, and KOW (Kyprides, Ouzounis, Woese) motif.: rplO (Ribosomal protein L15); rpmD (Ribosomal protein L30); rplR (Ribosomal protein L18); rplF (Ribosomal protein L6); rplE (Ribosomal protein L5); rplX (Ribosomal protein L24); rplN (Ribosomal protein L14); rpmC (Ribosomal protein L29); rplP (Ribosomal protein L16); rplV (Ribosomal protein L22); rplW (Ribosomal protein L23); rplJ (Ribosomal protein L10)
Large ribosomal subunit, and KOW (Kyprides, Ouzounis, Woese) motif.: rpmD (Ribosomal protein L30); rplX (Ribosomal protein L24); rplV (Ribosomal protein L22); rplW (Ribosomal protein L23); rplJ (Ribosomal protein L10)
Carbon fixation pathways in prokaryotes, and Branched-chain amino acid metabolic process: ilvC (Ketol-acid reductoisomerase); ilvN (Acetolactate synthase, small subunit); ilvB (Acetolactate synthase, large subunit, biosynthetic type); ACN98774.1 (Succinate dehydrogenase, subunit C); ACN99085.1 (Fumarate reductase, iron-sulfur subunit); sdhA (Succinate dehydrogenase, flavoprotein subunit); ACN99012.1 (Dihydrolipoamide dehydrogenase); leuB (3-isopropylmalate dehydrogenase); accA (acetyl-CoA carboxylase, carboxyl transferase, alpha subunit); ACN99661.1 (Homoserine dehydrogenase (HDH)); accB (acetyl-CoA carboxylase, biotin carboxyl carrier protein); thrB (Homoserine kinase); thrC_1 (Threonine synthase); accC_1 (acetyl-CoA carboxylase, biotin carboxylase subunit); ACN99617.1 (Isocitrate dehydrogenase [NADP] (oxalosuccinatedecarboxylase) (idh) (n); ACN98279.1 (ATP-citrate synthase (ATP-citrate (pro-S-)-lyase)(Citrate cleavage enz); ACN98645.1 (ATP-citrate synthase (ATP-citrate (pro-S-)-lyase)(Citrate cleavage enz); ACN98409.1 (Fumarate reductase iron-sulfur subunit); mdh (Malate dehydrogenase); ACN98178.1 (L(+)-tartrate dehydratase subunit alpha (L-TTD alpha)); ACN98355.1 (Fumarate hydratase, class I); sucC (succinyl-CoA synthetase beta chain (SCS-alpha)(Vegetative protein 63) ); sucD (succinate-CoA ligase, alpha subunit subfamily); ACN98501.1 (Subunit of 2-oxoglutarate:ferredoxin oxidoredutase); ACN99310.1 (Subunit of 2-oxoglutarate:ferredoxin oxidoredutase); ACN98357.1 (Subunit of 2-oxoglutarate:ferredoxin oxidoredutase); ACN99086.1 (Conserved domain protein); ACN98879.1 (Pyruvate:ferredoxin oxidoreductase alpha subunit); ACN99447.1 (Pyruvate:ferredoxin oxidoreductase beta subunit); ACN98716.1 (Pyruvate:ferredoxin oxidoreductase gamma subunit); ppsA (Phosphoenolpyruvate synthase); ilvE (Branched-chain amino acid aminotransferase); leuA (2-isopropylmalate synthase); leuC (3-isopropylmalate dehydratase, large subunit); oadA (Oxaloacetate decarboxylase alpha subunit); ilvD (Dihydroxy-acid dehydratase); accD (acetyl-CoA carboxylase, carboxyl transferase, beta subunit); ACN99315.1 (Citrate synthase 2 (Citrate synthase II)); acsA_1 (acetate--CoA ligase); ACN99327.1 (2-isopropylmalate synthase/homocitrate synthase family protein); ACN98883.1 (citryl-CoA lyase); ACN98143.1 (Pyruvate carboxylase (Pyruvic carboxylase) (PYC)); acnB (Aconitate hydratase 2); ACN98497.1 (Putative dehydrogenase complex, E1 component, alpha subunit); ACN98381.1 (Pyruvate dehydrogenase e1 component suBunit beta, precursor (pdhe1-b)); ACN99810.1 (Dihydrolipoamide acetyltransferase component of pyruvate dehydrogenase); acsA_2 (acetate--CoA ligase); leuD (3-isopropylmalate dehydratase, small subunit); thrC_2 (Threonine synthase)
Carbon fixation pathways in prokaryotes: ACN98774.1 (Succinate dehydrogenase, subunit C); ACN99085.1 (Fumarate reductase, iron-sulfur subunit); sdhA (Succinate dehydrogenase, flavoprotein subunit); ACN99012.1 (Dihydrolipoamide dehydrogenase); accA (acetyl-CoA carboxylase, carboxyl transferase, alpha subunit); accB (acetyl-CoA carboxylase, biotin carboxyl carrier protein); accC_1 (acetyl-CoA carboxylase, biotin carboxylase subunit); ACN99617.1 (Isocitrate dehydrogenase [NADP] (oxalosuccinatedecarboxylase) (idh) (n); ACN98279.1 (ATP-citrate synthase (ATP-citrate (pro-S-)-lyase)(Citrate cleavage enz); ACN98645.1 (ATP-citrate synthase (ATP-citrate (pro-S-)-lyase)(Citrate cleavage enz); ACN98409.1 (Fumarate reductase iron-sulfur subunit); mdh (Malate dehydrogenase); ACN98178.1 (L(+)-tartrate dehydratase subunit alpha (L-TTD alpha)); ACN98355.1 (Fumarate hydratase, class I); sucC (succinyl-CoA synthetase beta chain (SCS-alpha)(Vegetative protein 63) ); sucD (succinate-CoA ligase, alpha subunit subfamily); ACN98501.1 (Subunit of 2-oxoglutarate:ferredoxin oxidoredutase); ACN99310.1 (Subunit of 2-oxoglutarate:ferredoxin oxidoredutase); ACN98357.1 (Subunit of 2-oxoglutarate:ferredoxin oxidoredutase); ACN99086.1 (Conserved domain protein); ACN98879.1 (Pyruvate:ferredoxin oxidoreductase alpha subunit); ACN99447.1 (Pyruvate:ferredoxin oxidoreductase beta subunit); ACN98716.1 (Pyruvate:ferredoxin oxidoreductase gamma subunit); ppsA (Phosphoenolpyruvate synthase); oadA (Oxaloacetate decarboxylase alpha subunit); accD (acetyl-CoA carboxylase, carboxyl transferase, beta subunit); ACN99315.1 (Citrate synthase 2 (Citrate synthase II)); acsA_1 (acetate--CoA ligase); ACN98883.1 (citryl-CoA lyase); ACN98143.1 (Pyruvate carboxylase (Pyruvic carboxylase) (PYC)); acnB (Aconitate hydratase 2); ACN98497.1 (Putative dehydrogenase complex, E1 component, alpha subunit); ACN98381.1 (Pyruvate dehydrogenase e1 component suBunit beta, precursor (pdhe1-b)); ACN99810.1 (Dihydrolipoamide acetyltransferase component of pyruvate dehydrogenase); acsA_2 (acetate--CoA ligase)
Propanoate metabolism, and Biotin-binding site: accA (acetyl-CoA carboxylase, carboxyl transferase, alpha subunit); accB (acetyl-CoA carboxylase, biotin carboxyl carrier protein); accC_1 (acetyl-CoA carboxylase, biotin carboxylase subunit); ACN98501.1 (Subunit of 2-oxoglutarate:ferredoxin oxidoredutase); ACN99310.1 (Subunit of 2-oxoglutarate:ferredoxin oxidoredutase); ACN98357.1 (Subunit of 2-oxoglutarate:ferredoxin oxidoredutase); ACN99086.1 (Conserved domain protein); ACN98879.1 (Pyruvate:ferredoxin oxidoreductase alpha subunit); ACN99447.1 (Pyruvate:ferredoxin oxidoreductase beta subunit); ACN98716.1 (Pyruvate:ferredoxin oxidoreductase gamma subunit); ppsA (Phosphoenolpyruvate synthase); oadA (Oxaloacetate decarboxylase alpha subunit); accD (acetyl-CoA carboxylase, carboxyl transferase, beta subunit); acsA_1 (acetate--CoA ligase); ACN98883.1 (citryl-CoA lyase); ACN98143.1 (Pyruvate carboxylase (Pyruvic carboxylase) (PYC)); acsA_2 (acetate--CoA ligase)
Nitrotoluene degradation: ACN98501.1 (Subunit of 2-oxoglutarate:ferredoxin oxidoredutase); ACN99310.1 (Subunit of 2-oxoglutarate:ferredoxin oxidoredutase); ACN98357.1 (Subunit of 2-oxoglutarate:ferredoxin oxidoredutase); ACN99086.1 (Conserved domain protein); ACN98879.1 (Pyruvate:ferredoxin oxidoreductase alpha subunit); ACN99447.1 (Pyruvate:ferredoxin oxidoreductase beta subunit); ACN98716.1 (Pyruvate:ferredoxin oxidoreductase gamma subunit)
acyl-CoA biosynthetic process, and Biotin: accA (acetyl-CoA carboxylase, carboxyl transferase, alpha subunit); accB (acetyl-CoA carboxylase, biotin carboxyl carrier protein); accC_1 (acetyl-CoA carboxylase, biotin carboxylase subunit); accD (acetyl-CoA carboxylase, carboxyl transferase, beta subunit); acsA_1 (acetate--CoA ligase); ACN98883.1 (citryl-CoA lyase); acsA_2 (acetate--CoA ligase)
Tricarboxylic acid cycle, and Cysteine-rich domain: ACN98774.1 (Succinate dehydrogenase, subunit C); ACN99085.1 (Fumarate reductase, iron-sulfur subunit); sdhA (Succinate dehydrogenase, flavoprotein subunit); ACN99617.1 (Isocitrate dehydrogenase [NADP] (oxalosuccinatedecarboxylase) (idh) (n); ACN98279.1 (ATP-citrate synthase (ATP-citrate (pro-S-)-lyase)(Citrate cleavage enz); ACN98645.1 (ATP-citrate synthase (ATP-citrate (pro-S-)-lyase)(Citrate cleavage enz); ACN98409.1 (Fumarate reductase iron-sulfur subunit); mdh (Malate dehydrogenase); ACN98178.1 (L(+)-tartrate dehydratase subunit alpha (L-TTD alpha)); ACN98355.1 (Fumarate hydratase, class I); sucC (succinyl-CoA synthetase beta chain (SCS-alpha)(Vegetative protein 63) ); sucD (succinate-CoA ligase, alpha subunit subfamily); ACN99315.1 (Citrate synthase 2 (Citrate synthase II)); acnB (Aconitate hydratase 2)
Tricarboxylic acid cycle: ACN98774.1 (Succinate dehydrogenase, subunit C); ACN99085.1 (Fumarate reductase, iron-sulfur subunit); sdhA (Succinate dehydrogenase, flavoprotein subunit); ACN98409.1 (Fumarate reductase iron-sulfur subunit); sucC (succinyl-CoA synthetase beta chain (SCS-alpha)(Vegetative protein 63) ); sucD (succinate-CoA ligase, alpha subunit subfamily)
Tricarboxylic acid cycle: ACN99617.1 (Isocitrate dehydrogenase [NADP] (oxalosuccinatedecarboxylase) (idh) (n); ACN98279.1 (ATP-citrate synthase (ATP-citrate (pro-S-)-lyase)(Citrate cleavage enz); ACN98645.1 (ATP-citrate synthase (ATP-citrate (pro-S-)-lyase)(Citrate cleavage enz); ACN99315.1 (Citrate synthase 2 (Citrate synthase II)); acnB (Aconitate hydratase 2)
Branched-chain amino acid metabolic process, and Threonine synthase-like: ilvC (Ketol-acid reductoisomerase); ilvN (Acetolactate synthase, small subunit); ilvB (Acetolactate synthase, large subunit, biosynthetic type); leuB (3-isopropylmalate dehydrogenase); ACN99661.1 (Homoserine dehydrogenase (HDH)); thrB (Homoserine kinase); thrC_1 (Threonine synthase); ilvE (Branched-chain amino acid aminotransferase); leuA (2-isopropylmalate synthase); leuC (3-isopropylmalate dehydratase, large subunit); ilvD (Dihydroxy-acid dehydratase); ACN99327.1 (2-isopropylmalate synthase/homocitrate synthase family protein); leuD (3-isopropylmalate dehydratase, small subunit); thrC_2 (Threonine synthase)
Valine, leucine and isoleucine biosynthesis: ilvC (Ketol-acid reductoisomerase); ilvN (Acetolactate synthase, small subunit); ilvB (Acetolactate synthase, large subunit, biosynthetic type); leuB (3-isopropylmalate dehydrogenase); leuC (3-isopropylmalate dehydratase, large subunit); ACN99327.1 (2-isopropylmalate synthase/homocitrate synthase family protein); leuD (3-isopropylmalate dehydratase, small subunit)
Pentose phosphate pathway, and Glycolytic process: gap (Glyceraldehyde-3-phosphate dehydrogenase, type I); prs (ribose-Phosphate pyrophosphokinase); pgi (Glucose-6-phosphate isomerase); pgk (Phosphoglycerate kinase); tal (Putative transaldolase); pfkA (6-phosphofructokinase (Phosphofructokinase)(Phosphohexokinase)); rpe (Ribulose-phosphate 3-epimerase); ACN98881.1 (N-acetyl-D-glucosamine kinase); deoC (Deoxyribose-phosphate aldolase); rpiB (Ribose 5-phosphate isomerase B); eno (Phosphopyruvate hydratase); fbp (Fructose-1,6-bisphosphatase); ACN98454.1 (Aldolase); tpiA (Triose-phosphate isomerase); ACN98789.1 (Transketolase (TK)); ACN99757.1 (Transketolase (TK))
Glycolytic process: gap (Glyceraldehyde-3-phosphate dehydrogenase, type I); pgk (Phosphoglycerate kinase); eno (Phosphopyruvate hydratase); ACN98454.1 (Aldolase); tpiA (Triose-phosphate isomerase)
Pentose phosphate pathway: prs (ribose-Phosphate pyrophosphokinase); rpe (Ribulose-phosphate 3-epimerase); rpiB (Ribose 5-phosphate isomerase B); ACN98789.1 (Transketolase (TK)); ACN99757.1 (Transketolase (TK))
Mixed, incl. Monocarboxylic acid biosynthetic process, and Nicotinate and nicotinamide metabolism: gpsA (Glycerol-3-phosphate dehydrogenase [NAD(P)+]); panC (Pantoate--beta-alanine ligase); fabF (Beta-ketoacyl-acyl-carrier-protein synthase II); fabG (3-oxoacyl-(acyl-carrier-protein) reductase); ACN99673.1 (Diaminohydroxyphosphoribosylaminopyrimidine reductase); ACN98491.1 (Conserved hypothetical protein); ribH (6,7-dimethyl-8-ribityllumazine synthase); tadA (tRNA-specific adenosine deaminase); ACN98171.1 (3-oxoacyl-[acyl-carrier-protein] reductase (3-ketoacyl-acyl carrier pr); nadC (Nicotinate-nucleotide diphosphorylase (carboxylating)); ACN99077.1 (2-acylglycerophosphoethanolamine acyltransferase); ACN98512.1 (8-amino-7-ketopelargonate synthase); folK (2-amino-4-hydroxy-6- hydroxymethyldihydropteridine pyrophosphokinase); tsaD (Probable O-sialoglycoprotein endopeptidase (Glycoprotease)); ctpA (Carboxy- peptidase); ACN99336.1 (Aldo/keto reductase); ACN99414.1 (Conserved hypothetical protein); rny (Conserved hypothetical protein); ACN98831.1 (5-formyltetrahydrofolate cyclo-ligase); bioB (Biotin synthase); nadB (L-aspartate oxidase); nadK (Inorganic polyphosphate/ATP-NAD kinase); ACN99331.1 (Pyrazinamidase/nicotinamidase); ribBA (Riboflavin biosynthesis protein ribBA); birA (biotin-(acetyl-CoA-carboxylase) ligase); fabZ (Beta-hydroxyacyl-(acyl-carrier-protein) dehydratase FabZ); nadD (Nicotinate-nucleotide adenylyltransferase); coaBC (Phosphopantothenoylcysteine decarboxylase/phosphopantothenate--cystein); ACN98739.1 (Competence/damage-inducible protein CinA); ribD (Riboflavin biosynthesis protein RibD); plsY (Acyl-phosphate glycerol 3-phosphate acyltransferase); folE (GTP cyclohydrolase I); ACN99544.1 (Conserved hypothetical protein); nadE (Glutamine-dependent NAD(+) synthetase (NAD(+) synthase[glutamine-hydro); panD (Aspartate 1-decarboxylase); panB (3-methyl-2-oxobutanoate hydroxymethyltransferase); ACN98794.1 (Identified by match to protein family HMM PF01300); ACN99533.1 (Nter region of initiation factor eif-2b alpha subunit 1 from aquifex a); bioW (6-carboxyhexanoate--CoA ligase); ACN99044.1 (Putative carboxylesterase BioH (Biotin synthesis protein bioH)); ACN99189.1 (Identified by match to protein family HMM PF08241); ribE (Riboflavin synthase, alpha subunit); bioA (Adenosylmethionine-8-amino-7-oxononanoate transaminase); fabD (Malonyl CoA-acyl carrier protein transacylase); bioD (Dethiobiotin synthase); fabH (3-oxoacyl-[acyl-carrier-protein] synthase 3); plsX (Fatty acid/phospholipid synthesis protein PlsX); nadA (Quinolinate synthetase complex, A subunit); pncB (Putative nicotinate phosphoribosyltransferase); folP (Dihydropteroate synthase); panE (2-dehydropantoate 2-reductase); ACN98167.1 (Identified by match to protein family HMM PF00814); ACN98993.1 (N-acetylmuramoyl-L-alanine amidase AmiC); coaX (Type III pantothenate kinase (Pantothenic acid kinase)(PanK-III))
Mixed, incl. Nicotinate and nicotinamide metabolism, and Cellular modified amino acid biosynthetic process: panC (Pantoate--beta-alanine ligase); ACN99673.1 (Diaminohydroxyphosphoribosylaminopyrimidine reductase); ACN98491.1 (Conserved hypothetical protein); ribH (6,7-dimethyl-8-ribityllumazine synthase); tadA (tRNA-specific adenosine deaminase); nadC (Nicotinate-nucleotide diphosphorylase (carboxylating)); folK (2-amino-4-hydroxy-6- hydroxymethyldihydropteridine pyrophosphokinase); tsaD (Probable O-sialoglycoprotein endopeptidase (Glycoprotease)); ctpA (Carboxy- peptidase); ACN99336.1 (Aldo/keto reductase); ACN99414.1 (Conserved hypothetical protein); rny (Conserved hypothetical protein); ACN98831.1 (5-formyltetrahydrofolate cyclo-ligase); nadB (L-aspartate oxidase); nadK (Inorganic polyphosphate/ATP-NAD kinase); ACN99331.1 (Pyrazinamidase/nicotinamidase); ribBA (Riboflavin biosynthesis protein ribBA); birA (biotin-(acetyl-CoA-carboxylase) ligase); nadD (Nicotinate-nucleotide adenylyltransferase); coaBC (Phosphopantothenoylcysteine decarboxylase/phosphopantothenate--cystein); ACN98739.1 (Competence/damage-inducible protein CinA); ribD (Riboflavin biosynthesis protein RibD); folE (GTP cyclohydrolase I); nadE (Glutamine-dependent NAD(+) synthetase (NAD(+) synthase[glutamine-hydro); panD (Aspartate 1-decarboxylase); panB (3-methyl-2-oxobutanoate hydroxymethyltransferase); ribE (Riboflavin synthase, alpha subunit); nadA (Quinolinate synthetase complex, A subunit); pncB (Putative nicotinate phosphoribosyltransferase); folP (Dihydropteroate synthase); panE (2-dehydropantoate 2-reductase); ACN98167.1 (Identified by match to protein family HMM PF00814); ACN98993.1 (N-acetylmuramoyl-L-alanine amidase AmiC); coaX (Type III pantothenate kinase (Pantothenic acid kinase)(PanK-III))
Nicotinate and nicotinamide metabolism, and Cellular modified amino acid biosynthetic process: panC (Pantoate--beta-alanine ligase); ACN99673.1 (Diaminohydroxyphosphoribosylaminopyrimidine reductase); ribH (6,7-dimethyl-8-ribityllumazine synthase); nadC (Nicotinate-nucleotide diphosphorylase (carboxylating)); folK (2-amino-4-hydroxy-6- hydroxymethyldihydropteridine pyrophosphokinase); nadB (L-aspartate oxidase); nadK (Inorganic polyphosphate/ATP-NAD kinase); ACN99331.1 (Pyrazinamidase/nicotinamidase); ribBA (Riboflavin biosynthesis protein ribBA); nadD (Nicotinate-nucleotide adenylyltransferase); coaBC (Phosphopantothenoylcysteine decarboxylase/phosphopantothenate--cystein); ACN98739.1 (Competence/damage-inducible protein CinA); ribD (Riboflavin biosynthesis protein RibD); folE (GTP cyclohydrolase I); nadE (Glutamine-dependent NAD(+) synthetase (NAD(+) synthase[glutamine-hydro); panD (Aspartate 1-decarboxylase); panB (3-methyl-2-oxobutanoate hydroxymethyltransferase); ribE (Riboflavin synthase, alpha subunit); nadA (Quinolinate synthetase complex, A subunit); pncB (Putative nicotinate phosphoribosyltransferase); folP (Dihydropteroate synthase); panE (2-dehydropantoate 2-reductase); ACN98993.1 (N-acetylmuramoyl-L-alanine amidase AmiC); coaX (Type III pantothenate kinase (Pantothenic acid kinase)(PanK-III))
Nicotinate and nicotinamide metabolism, and Riboflavin metabolism: ACN99673.1 (Diaminohydroxyphosphoribosylaminopyrimidine reductase); ribH (6,7-dimethyl-8-ribityllumazine synthase); nadC (Nicotinate-nucleotide diphosphorylase (carboxylating)); folK (2-amino-4-hydroxy-6- hydroxymethyldihydropteridine pyrophosphokinase); nadB (L-aspartate oxidase); nadK (Inorganic polyphosphate/ATP-NAD kinase); ACN99331.1 (Pyrazinamidase/nicotinamidase); ribBA (Riboflavin biosynthesis protein ribBA); nadD (Nicotinate-nucleotide adenylyltransferase); ACN98739.1 (Competence/damage-inducible protein CinA); ribD (Riboflavin biosynthesis protein RibD); folE (GTP cyclohydrolase I); nadE (Glutamine-dependent NAD(+) synthetase (NAD(+) synthase[glutamine-hydro); ribE (Riboflavin synthase, alpha subunit); nadA (Quinolinate synthetase complex, A subunit); pncB (Putative nicotinate phosphoribosyltransferase); folP (Dihydropteroate synthase)
Nicotinate and nicotinamide metabolism: nadK (Inorganic polyphosphate/ATP-NAD kinase); ACN99331.1 (Pyrazinamidase/nicotinamidase); nadD (Nicotinate-nucleotide adenylyltransferase); ACN98739.1 (Competence/damage-inducible protein CinA); nadE (Glutamine-dependent NAD(+) synthetase (NAD(+) synthase[glutamine-hydro); pncB (Putative nicotinate phosphoribosyltransferase)
Riboflavin metabolism: ACN99673.1 (Diaminohydroxyphosphoribosylaminopyrimidine reductase); ribH (6,7-dimethyl-8-ribityllumazine synthase); ribBA (Riboflavin biosynthesis protein ribBA); ribD (Riboflavin biosynthesis protein RibD); ribE (Riboflavin synthase, alpha subunit)
Pantothenate metabolic process, and Coenzyme A biosynthesis: panC (Pantoate--beta-alanine ligase); coaBC (Phosphopantothenoylcysteine decarboxylase/phosphopantothenate--cystein); panD (Aspartate 1-decarboxylase); panB (3-methyl-2-oxobutanoate hydroxymethyltransferase); panE (2-dehydropantoate 2-reductase); ACN98993.1 (N-acetylmuramoyl-L-alanine amidase AmiC); coaX (Type III pantothenate kinase (Pantothenic acid kinase)(PanK-III))
Mixed, incl. tRNA threonylcarbamoyladenosine modification, and Biotin: ACN98491.1 (Conserved hypothetical protein); tadA (tRNA-specific adenosine deaminase); tsaD (Probable O-sialoglycoprotein endopeptidase (Glycoprotease)); ctpA (Carboxy- peptidase); ACN99336.1 (Aldo/keto reductase); ACN99414.1 (Conserved hypothetical protein); rny (Conserved hypothetical protein); ACN98831.1 (5-formyltetrahydrofolate cyclo-ligase); birA (biotin-(acetyl-CoA-carboxylase) ligase); ACN98167.1 (Identified by match to protein family HMM PF00814)
Mixed, incl. mRNA catabolic process, and Aldo/keto reductase family: ctpA (Carboxy- peptidase); ACN99336.1 (Aldo/keto reductase); ACN99414.1 (Conserved hypothetical protein); rny (Conserved hypothetical protein); ACN98831.1 (5-formyltetrahydrofolate cyclo-ligase)
tRNA threonylcarbamoyladenosine modification, and Biotin: ACN98491.1 (Conserved hypothetical protein); tadA (tRNA-specific adenosine deaminase); tsaD (Probable O-sialoglycoprotein endopeptidase (Glycoprotease)); birA (biotin-(acetyl-CoA-carboxylase) ligase); ACN98167.1 (Identified by match to protein family HMM PF00814)
Biotin metabolism, and Phospholipid metabolism: gpsA (Glycerol-3-phosphate dehydrogenase [NAD(P)+]); fabF (Beta-ketoacyl-acyl-carrier-protein synthase II); fabG (3-oxoacyl-(acyl-carrier-protein) reductase); ACN98171.1 (3-oxoacyl-[acyl-carrier-protein] reductase (3-ketoacyl-acyl carrier pr); ACN99077.1 (2-acylglycerophosphoethanolamine acyltransferase); ACN98512.1 (8-amino-7-ketopelargonate synthase); bioB (Biotin synthase); fabZ (Beta-hydroxyacyl-(acyl-carrier-protein) dehydratase FabZ); plsY (Acyl-phosphate glycerol 3-phosphate acyltransferase); ACN99544.1 (Conserved hypothetical protein); ACN98794.1 (Identified by match to protein family HMM PF01300); ACN99533.1 (Nter region of initiation factor eif-2b alpha subunit 1 from aquifex a); bioW (6-carboxyhexanoate--CoA ligase); ACN99044.1 (Putative carboxylesterase BioH (Biotin synthesis protein bioH)); ACN99189.1 (Identified by match to protein family HMM PF08241); bioA (Adenosylmethionine-8-amino-7-oxononanoate transaminase); fabD (Malonyl CoA-acyl carrier protein transacylase); bioD (Dethiobiotin synthase); fabH (3-oxoacyl-[acyl-carrier-protein] synthase 3); plsX (Fatty acid/phospholipid synthesis protein PlsX)
Fatty acid synthase activity, and Glycerolipid metabolism: gpsA (Glycerol-3-phosphate dehydrogenase [NAD(P)+]); fabF (Beta-ketoacyl-acyl-carrier-protein synthase II); fabG (3-oxoacyl-(acyl-carrier-protein) reductase); ACN98171.1 (3-oxoacyl-[acyl-carrier-protein] reductase (3-ketoacyl-acyl carrier pr); ACN99077.1 (2-acylglycerophosphoethanolamine acyltransferase); fabZ (Beta-hydroxyacyl-(acyl-carrier-protein) dehydratase FabZ); plsY (Acyl-phosphate glycerol 3-phosphate acyltransferase); ACN99544.1 (Conserved hypothetical protein); fabD (Malonyl CoA-acyl carrier protein transacylase); fabH (3-oxoacyl-[acyl-carrier-protein] synthase 3); plsX (Fatty acid/phospholipid synthesis protein PlsX)
